L-histidine biosynthesis in Morganella morganii subsp. morganii KT

Class: Amino-acid biosynthesis. Proteins placed by automatic annotation (unreviewed entries).

Sub-pathway: L-histidine from 5-phospho-alpha-D-ribose 1-diphosphate
Step 1 of 9: ATP phosphoribosyltransferase (EC 2.4.2.17). Genes: hisG (MU9_1489, M1RJP2)
  1-(5-phospho-beta-D-ribosyl)-ATP + diphosphate = 5-phospho-alpha-D-ribose 1-diphosphate + ATP [RHEA:18473]
Step 3 of 9: phosphoribosyl-AMP cyclohydrolase (EC 3.5.4.19); phosphoribosyl-ATP diphosphatase (EC 3.6.1.31). Genes: hisI (MU9_1482, J7TFD0)
  1-(5-phospho-beta-D-ribosyl)-5'-AMP + H2O = 1-(5-phospho-beta-D-ribosyl)-5-[(5-phospho-beta-D-ribosylamino)methylideneamino]imidazole-4-carboxamide [RHEA:20049]
  1-(5-phospho-beta-D-ribosyl)-ATP + H2O = 1-(5-phospho-beta-D-ribosyl)-5'-AMP + diphosphate + H(+) [RHEA:22828]
Step 4 of 9: 1-(5-phosphoribosyl)-5-[(5-phosphoribosylamino)methylideneamino]imidazole-4-carboxamide isomerase (EC 5.3.1.16). Genes: hisA (MU9_1484, J7SKY5)
  1-(5-phospho-beta-D-ribosyl)-5-[(5-phospho-beta-D-ribosylamino)methylideneamino]imidazole-4-carboxamide = 5-[(5-phospho-1-deoxy-D-ribulos-1-ylimino)methylamino]-1-(5-phospho-beta-D-ribosyl)imidazole-4-carboxamide [RHEA:15469]
Step 5 of 9: imidazole glycerol-phosphate synthase (EC 4.3.2.10). Genes: hisF (MU9_1483, J7TRP1)
  5-[(5-phospho-1-deoxy-D-ribulos-1-ylimino)methylamino]-1-(5-phospho-beta-D-ribosyl)imidazole-4-carboxamide + L-glutamine = D-erythro-1-(imidazol-4-yl)glycerol 3-phosphate + 5-amino-1-(5-phospho-beta-D-ribosyl)imidazole-4-carboxamide + L-glutamate + H(+) [RHEA:24793]
Step 5 of 9: imidazole glycerol-phosphate synthase (EC 4.3.2.10); glutaminase (EC 3.5.1.2). Genes: hisH (MU9_1485, J7U9K3)
  5-[(5-phospho-1-deoxy-D-ribulos-1-ylimino)methylamino]-1-(5-phospho-beta-D-ribosyl)imidazole-4-carboxamide + L-glutamine = D-erythro-1-(imidazol-4-yl)glycerol 3-phosphate + 5-amino-1-(5-phospho-beta-D-ribosyl)imidazole-4-carboxamide + L-glutamate + H(+) [RHEA:24793]
  L-glutamine + H2O = L-glutamate + NH4(+) [RHEA:15889]
Step 6 of 9: imidazoleglycerol-phosphate dehydratase (EC 4.2.1.19); histidinol-phosphatase (EC 3.1.3.15). Genes: hisB (MU9_1486, J7U333)
  D-erythro-1-(imidazol-4-yl)glycerol 3-phosphate = 3-(imidazol-4-yl)-2-oxopropyl phosphate + H2O [RHEA:11040]
  L-histidinol phosphate + H2O = L-histidinol + phosphate [RHEA:14465]
Step 7 of 9: histidinol-phosphate transaminase (EC 2.6.1.9). Genes: hisC (MU9_1487, J7TFD4)
  L-histidinol phosphate + 2-oxoglutarate = 3-(imidazol-4-yl)-2-oxopropyl phosphate + L-glutamate [RHEA:23744]
Step 9 of 9: histidinol dehydrogenase (EC 1.1.1.23). Genes: hisD (MU9_1488, M1S7M8)
  L-histidinol + 2 NAD(+) + H2O = L-histidine + 2 NADH + 3 H(+) [RHEA:20641]
